One subsystem of EMBL GEMs Devosia insulae DS 56, a genome-scale metabolic model of Devosia insulae DS 56: 80 reactions and 3 genes.
The model file names no subsystems; reactions are grouped by the subsystem or pathway that their identifiers have in BiGG, VMH, KEGG or MetaCyc, so a group may be only a fragment of its pathway.

1. 23cAMP transport via diffusion (extracellular to periplasm)
   2',3'-Cyclic AMP [extracellular space] <-> 2',3'-Cyclic AMP [periplasm]

2. 23cCMP transport via diffusion (extracellular to periplasm)
   2',3'-Cyclic CMP [extracellular space] <-> 2',3'-Cyclic CMP [periplasm]

3. 23cGMP transport via diffusion (extracellular to periplasm)
   2',3'-Cyclic GMP [extracellular space] <-> 2',3'-Cyclic GMP [periplasm]

4. 23cUMP transport via diffusion (extracellular to periplasm)
   2',3'-Cyclic UMP [extracellular space] <-> 2',3'-Cyclic UMP [periplasm]

5. 3 hydroxyphenylacetic acid transport via diffusion extracellular to periplasm
   3 Hydroxyphenylacetic acid [extracellular space] <-> 3 Hydroxyphenylacetic acid [periplasm]
   Genes: WP_069910422.1

6. LalaDgluMdap (tripeptide) transport via diffusion (extracellular to periplasm)
   L-alanine-D-glutamate-meso-2,6-diaminoheptanedioate [extracellular space] <-> L-alanine-D-glutamate-meso-2,6-diaminoheptanedioate [periplasm]

7. Acetate transport via diffusion (extracellular to periplasm)
   Acetate [extracellular space] <-> Acetate [periplasm]
   Genes: WP_069911678.1

8. Arsenite transport via diffusion (extracellular to periplasm)
   Arsenite [extracellular space] <-> Arsenite [periplasm]

9. L-aspartate transport via diffusion (extracellular to periplasm)
   L-Aspartate [extracellular space] <-> L-Aspartate [periplasm]

10. Butanesulfonate transport via diffusion (extracellular to periplasm)
   Butanesulfonate [extracellular space] <-> Butanesulfonate [periplasm]
   Genes: WP_069911678.1

11. Butyrate transport via diffusion (extracellular to periplasm)
   Butyrate (n-C4:0) [extracellular space] <-> Butyrate (n-C4:0) [periplasm]
   Genes: WP_069911678.1

12. Calcium (Ca+2) transport via diffusion (extracellular to periplasm), EC 3.6.3.8
   Calcium [extracellular space] <-> Calcium [periplasm]
   Genes: WP_069911678.1

13. Cadmium (Cd+2) transport via diffusion (extracellular to periplasm)
   Cadmium [extracellular space] <-> Cadmium [periplasm]
   Genes: WP_069911678.1

14. Chitobiose transport via diffusion (extracellular to periplasm)
   N,N'-diacetylchitobiose [extracellular space] <-> N,N'-diacetylchitobiose [periplasm]

15. Cellobiose transport transport via diffusion extracellular to periplasm
   Cellobiose [extracellular space] <-> Cellobiose [periplasm]
   Genes: WP_069910422.1

16. Cellobiose transport via permease
   Cellobiose [periplasm] -> Cellobiose [cytosol]

17. Chloride (Cl-1) transport via diffusion (extracellular to periplasm)
   Chloride [extracellular space] <-> Chloride [periplasm]
   Genes: WP_069911678.1

18. CO2 transport via diffusion (extracellular to periplasm)
   CO2 [extracellular space] <-> CO2 [periplasm]
   Genes: WP_069911678.1

19. Cobalt (Co+2) transport via diffusion (extracellular to periplasm)
   Co2+ [extracellular space] <-> Co2+ [periplasm]
   Genes: WP_069911678.1

20. Copper (Cu+2) transport via diffusion (extracellular to periplasm)
   Cu2+ [extracellular space] <-> Cu2+ [periplasm]
   Genes: WP_069911678.1

21. Cytidine transport via diffusion (extracellular to periplasm)
   Cytidine [extracellular space] <-> Cytidine [periplasm]

22. D-Alanine transport via diffusion (extracellular to periplasm)
   D-Alanine [extracellular space] <-> D-Alanine [periplasm]

23. D-arabinose transport via diffusion (extracellular to periplasm)
   D Arabinose [extracellular space] <-> D Arabinose [periplasm]
   Genes: WP_069910422.1

24. Ethanesulfonate transport via diffusion (extracellular to periplasm)
   Ethanesulfonate [extracellular space] <-> Ethanesulfonate [periplasm]
   Genes: WP_069911678.1

25. Ethanol transport via diffusion (extracellular to periplasm)
   Ethanol [extracellular space] <-> Ethanol [periplasm]
   Genes: WP_069911678.1

26. Iron (II) transport via diffusion (extracellular to periplasm)
   Fe2+ [extracellular space] <-> Fe2+ [periplasm]
   Genes: WP_069911678.1

27. Iron (III) transport via diffusion (extracellular to periplasm)
   Fe3+ [extracellular space] <-> Fe3+ [periplasm]
   Genes: WP_069911678.1

28. Formate transport via diffusion (extracellular to periplasm)
   Formate [extracellular space] <-> Formate [periplasm]
   Genes: WP_069911678.1

29. D-fructose transport via diffusion (extracellular to periplasm)
   D-Fructose [extracellular space] <-> D-Fructose [periplasm]

30. Glycero-3-phosphocholine transport via diffusion (extracellular to periplasm)
   Sn-Glycero-3-phosphocholine [extracellular space] <-> Sn-Glycero-3-phosphocholine [periplasm]

31. Glycero-3-phosphoethanolamine transport via diffusion (extracellular to periplasm)
   Sn-Glycero-3-phosphoethanolamine [extracellular space] <-> Sn-Glycero-3-phosphoethanolamine [periplasm]

32. Glycerophoglycerol transport via diffusion (extracellular to periplasm)
   Glycerophosphoglycerol [extracellular space] <-> Glycerophosphoglycerol [periplasm]

33. Glycero-3-phospho-1-inositol transport via diffusion (extracellular to periplasm)
   Sn-Glycero-3-phospho-1-inositol [extracellular space] <-> Sn-Glycero-3-phospho-1-inositol [periplasm]

34. Glycerophosphserine transport via diffusion (extracellular to periplasm)
   Glycerophosphoserine [extracellular space] <-> Glycerophosphoserine [periplasm]

35. Beta D-galactose transport via diffusion (extracellular to periplasm)
   Beta D-Galactose [extracellular space] <-> Beta D-Galactose [periplasm]

36. D-galacturonate transport via diffusion (extracellular to periplasm)
   D-Galacturonate [extracellular space] <-> D-Galacturonate [periplasm]
   Genes: WP_069911678.1

37. Glucose transport via diffusion (extracellular to periplasm)
   D-Glucose [extracellular space] <-> D-Glucose [periplasm]

38. D-glucuronat transport via diffusion (extracellular to periplasm)
   D-Glucuronate [extracellular space] <-> D-Glucuronate [periplasm]
   Genes: WP_069911678.1

39. Glycerol-2-phosphate transport via diffusion (extracellular to periplasm)
   Glycerol 2-phosphate [extracellular space] <-> Glycerol 2-phosphate [periplasm]

40. Glycerol transport via diffusion (extracellular to periplasm)
   Glycerol [extracellular space] <-> Glycerol [periplasm]
   Genes: WP_069911678.1

41. Glycine transport via diffusion (extracellular to periplasm)
   Glycine [extracellular space] <-> Glycine [periplasm]

42. Guanosine transport via diffusion (extracellular to periplasm)
   Guanosine [extracellular space] <-> Guanosine [periplasm]

43. H2O transport via diffusion (extracellular to periplasm)
   H2O [extracellular space] <-> H2O [periplasm]
   Genes: WP_069909378.1 or WP_069911678.1 (can also be spontaneous)

44. Hydrogen transport via diffusion (extracellular to periplasm)
   H2 [extracellular space] <-> H2 [periplasm]
   Genes: WP_069911678.1

45. Mercury (Hg+2) transport via diffusion (extracellular to periplasm)
   Hg2+ [extracellular space] <-> Hg2+ [periplasm]

46. L-histidine transport via diffusion (extracellular to periplasm)
   L-Histidine [extracellular space] <-> L-Histidine [periplasm]

47. Proton transport via diffusion (extracellular to periplasm)
   H+ [extracellular space] <-> H+ [periplasm]
   Genes: WP_069911678.1

48. Hypoxanthine transport via diffusion (extracellular to periplasm)
   Hypoxanthine [extracellular space] <-> Hypoxanthine [periplasm]
   Genes: WP_069911678.1

49. L-isoleucine transport via diffusion (extracellular to periplasm)
   L-Isoleucine [extracellular space] <-> L-Isoleucine [periplasm]
   Genes: WP_069911678.1

50. Isethionate transport via diffusion (extracellular to periplasm)
   Isethionic acid [extracellular space] <-> Isethionic acid [periplasm]
   Genes: WP_069911678.1

51. Potassium transport via diffusion (extracellular to periplasm)
   Potassium [extracellular space] <-> Potassium [periplasm]
   Genes: WP_069911678.1

52. L-leucine transport via diffusion (extracellular to periplasm)
   L-Leucine [extracellular space] <-> L-Leucine [periplasm]
   Genes: WP_069911678.1

53. L-lysine transport via diffusion (extracellular to periplasm)
   L-Lysine [extracellular space] <-> L-Lysine [periplasm]
   Genes: WP_069911678.1

54. Melibiose transport via diffusion (extracellular to periplasm)
   Melibiose [extracellular space] <-> Melibiose [periplasm]

55. Methanol transport via diffusion (extracellular to periplasm)
   Methanol [extracellular space] <-> Methanol [periplasm]
   Genes: WP_069911678.1

56. L-methionine transport via diffusion (extracellular to periplasm)
   L-Methionine [extracellular space] <-> L-Methionine [periplasm]

57. Magnesium (Mg+2) transport via diffusion (extracellular to periplasm)
   Magnesium [extracellular space] <-> Magnesium [periplasm]
   Genes: WP_069911678.1

58. Manganese (Mn+2) transport via diffusion (extracellular to periplasm)
   Mn2+ [extracellular space] <-> Mn2+ [periplasm]
   Genes: WP_069911678.1

59. Molybdate transport via diffusion (extracellular to periplasm)
   Molybdate [extracellular space] <-> Molybdate [periplasm]
   Genes: WP_069911678.1

60. Methanesulfonate transport via diffusion (extracellular to periplasm)
   Methanesulfonate [extracellular space] <-> Methanesulfonate [periplasm]
   Genes: WP_069911678.1

61. Sodium transport via diffusion (extracellular to periplasm)
   Sodium [extracellular space] <-> Sodium [periplasm]
   Genes: WP_069911678.1

62. Ammonia transport via diffusion (extracellular to periplasm)
   Ammonium [extracellular space] <-> Ammonium [periplasm]
   Genes: WP_069911678.1 (can also be spontaneous)

63. Nickel transport via diffusion (extracellular to periplasm)
   Nickel [extracellular space] <-> Nickel [periplasm]
   Genes: WP_069911678.1

64. Nitrite transport via diffusion (extracellular to periplasm)
   Nitrite [extracellular space] <-> Nitrite [periplasm]
   Genes: WP_069911678.1

65. Nitrate transport via diffusion (extracellular to periplasm)
   Nitrate [extracellular space] <-> Nitrate [periplasm]
   Genes: WP_069911678.1

66. Phosphate transport via diffusion (extracellular to periplasm)
   Phosphate [extracellular space] <-> Phosphate [periplasm]
   Genes: WP_069911678.1

67. Propionate transport via diffusion
   Propionate (n-C3:0) [extracellular space] <-> Propionate (n-C3:0) [periplasm]
   Genes: WP_069911678.1

68. L-Prolinylglycine transport via diffusion (extracellular to periplasm)
   L-Prolinylglycine [extracellular space] <-> L-Prolinylglycine [periplasm]

69. L-proline transport via diffusion (extracellular to periplasm)
   L-Proline [extracellular space] <-> L-Proline [periplasm]

70. Pyruvate transport via diffusion (extracellular to periplasm)
   Pyruvate [extracellular space] <-> Pyruvate [periplasm]
   Genes: WP_069911678.1

71. Raffinose transport transport via diffusion extracellular to periplasm
   Raffinose [extracellular space] <-> Raffinose [periplasm]
   Genes: WP_069910422.1

72. Ribose transport via diffusion (extracellular to periplasm)
   D-Ribose [extracellular space] <-> D-Ribose [periplasm]

73. Sulfite transport via diffusion (extracellular to periplasm)
   Sulfite [extracellular space] <-> Sulfite [periplasm]
   Genes: WP_069911678.1

74. Sulfate transport via diffusion (extracellular to periplasm)
   Sulfate [extracellular space] <-> Sulfate [periplasm]
   Genes: WP_069911678.1

75. Sucrose transport transport via diffusion (extracellular to periplasm)
   Sucrose [extracellular space] <-> Sucrose [periplasm]

76. Taurine transport via diffusion (extracellular to periplasm)
   Taurine [extracellular space] <-> Taurine [periplasm]
   Genes: WP_069911678.1

77. Thiosulfate transport via diffusion (extracellular to periplasm)
   Thiosulfate [extracellular space] <-> Thiosulfate [periplasm]
   Genes: WP_069911678.1

78. L-valine transport via diffusion (extracellular to periplasm)
   L-Valine [extracellular space] <-> L-Valine [periplasm]
   Genes: WP_069911678.1

79. L-xylulose transport via diffusion (extracellular to periplasm)
   L-Xylulose [extracellular space] <-> L-Xylulose [periplasm]

80. Zinc (Zn+2) transport via diffusion (extracellular to periplasm)
   Zinc [extracellular space] <-> Zinc [periplasm]
   Genes: WP_069911678.1

Genes: WP_069910422.1, WP_069911678.1, WP_069909378.1

Subsystem: Transport, Outer Membrane Porin